Organism: Ruminiclostridium cellobioparum subsp. termitidis CT1112. Proteins placed by automatic annotation (unreviewed entries).

Sub-pathway: glycerone phosphate from L-rhamnose
Step 1 of 3: L-rhamnose isomerase (EC 5.3.1.14). Genes: rhaA (CTER_1079, S0FR85), rhaA (CTER_3050, S0FRN7)
  L-rhamnopyranose = L-rhamnulose [RHEA:23160]
Step 3 of 3: rhamnulose-1-phosphate aldolase (EC 4.1.2.19). Genes: rhaD (CTER_1078, S0FM06)
  L-rhamnulose 1-phosphate = (S)-lactaldehyde + dihydroxyacetone phosphate [RHEA:19689]

Pathway: L-rhamnose degradation (carbohydrate degradation) in Ruminiclostridium cellobioparum subsp. termitidis CT1112.
